# Fatty acid degradation - Bifidobacterium thermophilum
KEGG pathway btp00071
Organism: Bifidobacterium thermophilum (Prokaryotes > Bacteria > Actinomycetota > Bifidobacterium)
Projected from a reference pathway through KEGG orthologs, so not all of it need apply to this organism.
Class: Metabolism > Lipid metabolism

Reactions
Hexadecanoic acid <=> Palmitoyl-CoA. ATP + Hexadecanoic acid + CoA <=> AMP + Palmitoyl-CoA + Diphosphate (R01280, EC 6.2.1.3). Catalysed by long-chain-fatty-acid---CoA ligase: D805_0984, D805_1009, D805_1107.
Primary alcohol <=> Aldehyde. Primary alcohol + NAD+ <=> Aldehyde + NADH + H+ (R00623, EC 1.1.1.1). Catalysed by acetaldehyde dehydrogenase / alcohol dehydrogenase: D805_1455.

Modules complete in this genome
beta-Oxidation, acyl-CoA synthesis (M00086)
